Protein lipoylation via endogenous pathway in Nitrincola nitratireducens

Class: Protein modification. Proteins placed by automatic annotation (unreviewed entries).

Sub-pathway: protein N(6)-(lipoyl)lysine from octanoyl-[acyl-carrier-protein]
Step 1 of 2: lipoyl(octanoyl) transferase (EC 2.3.1.181). Genes: lipB (D791_02897, W9USC0)
  octanoyl-[ACP] + L-lysyl-[protein] = N(6)-octanoyl-L-lysyl-[protein] + holo-[ACP] + H(+) [RHEA:17665]
Step 2 of 2: lipoyl synthase (EC 2.8.1.8). Genes: lipA_2 (D791_02812, W9UT23)
  [[Fe-S] cluster scaffold protein carrying a second [4Fe-4S](2+) cluster] + N(6)-octanoyl-L-lysyl-[protein] + 2 oxidized [2Fe-2S]-[ferredoxin] + 2 S-adenosyl-L-methionine + 4 H(+) = [[Fe-S] cluster scaffold protein] + N(6)-[(R)-dihydrolipoyl]-L-lysyl-[protein] + 4 Fe(3+) + 2 hydrogen sulfide + 2 5'-deoxyadenosine + 2 L-methionine + 2 reduced [2Fe-2S]-[ferredoxin] [RHEA:16585]
